DNA replication in Chinchilla lanigera

Class: Genetic information processing. Proteins placed by automatic annotation (unreviewed entries).

Member: ribonucleoside-diphosphate reductase (EC 1.17.4.1). Genes: RRM1 (A0A8C2W2P9)
  a 2'-deoxyribonucleoside 5'-diphosphate + [thioredoxin]-disulfide + H2O = a ribonucleoside 5'-diphosphate + [thioredoxin]-dithiol [RHEA:23252]
